MapMan bin: Vesicle trafficking > endocytic trafficking > clathrin-independent machinery > adapter protein (Flotillin)
Species: Daucus carota
Database: MapMan bin assignment (PLAZA 5.0)
Identifier: 22.4.5.1
Parent bin: Vesicle trafficking > endocytic trafficking > clathrin-independent machinery

Genes assigned to this bin (5):
- DCAR_002171
- DCAR_006188
- DCAR_020553
- DCAR_020554
- DCAR_021363
